Styrene degradation - Phormidium sp. PBR-2020
KEGG pathway phor00643
Organism: Phormidium sp. PBR-2020 (Prokaryotes > Bacteria > Cyanobacteriota > Phormidium)
The steps and any description are KEGG's general ones. This genome's genes are matched to them by orthology.
Class: Metabolism > Xenobiotics biodegradation and metabolism

Reactions:
* Acrylamide => Acrylic acid. Acrylic acid + Ammonia <=> Acrylamide + H2O (R05551, EC 3.5.1.4). Catalysed by amidase: JWS08_17625.
* 2-Phenylacetamide => Phenylacetic acid. 2-Phenylacetamide + H2O <=> Phenylacetic acid + Ammonia (R02540, EC 3.5.1.4). Catalysed by amidase: JWS08_17625.
